Nitrotoluene degradation - Pseudohalocynthiibacter aestuariivivens
KEGG pathway paed00633
Organism: Pseudohalocynthiibacter aestuariivivens (Prokaryotes > Bacteria > Alphaproteobacteria > Pseudohalocynthiibacter)
The steps and any description are KEGG's general ones. This genome's genes are matched to them by orthology.
Class: Metabolism > Xenobiotics biodegradation and metabolism

Reactions:
* Trinitrotoluene => 4-Hydroxylamino-2,6-dinitrotoluene. Trinitrotoluene + 2 NADPH + 2 H+ <=> 4-Hydroxylamino-2,6-dinitrotoluene + 2 NADP+ + H2O (R08014, EC 1.-.-.-). Catalysed by N-ethylmaleimide reductase: G5B38_19155.
* Trinitrotoluene => 4-Hydroxylamino-2,6-dinitrotoluene. Trinitrotoluene + 2 NADH + 2 H+ <=> 4-Hydroxylamino-2,6-dinitrotoluene + 2 NAD+ + H2O (R08017, EC 1.-.-.-). Catalysed by N-ethylmaleimide reductase: G5B38_19155.
* Trinitrotoluene => 2-Hydroxylamino-4,6-dinitrotoluene. Trinitrotoluene + 2 NADH + 2 H+ <=> 2-Hydroxylamino-4,6-dinitrotoluene + 2 NAD+ + H2O (R08042, EC 1.-.-.-). Catalysed by N-ethylmaleimide reductase: G5B38_19155.
